# Retinol metabolism - Chanodichthys erythropterus (predatory carp)
KEGG pathway cery00830
Organism: Chanodichthys erythropterus (predatory carp) (Eukaryotes > Animals > Fishes > Cypriniformes)
Projected from a reference pathway through KEGG orthologs, so not all of it need apply to this organism.
Class: Metabolism > Metabolism of cofactors and vitamins

Reactions
* beta-Carotene => Retinal. beta-Carotene + Oxygen <=> 2 Retinal (R00032, EC 1.13.11.63). Catalysed by beta-carotene 15,15'-dioxygenase: bco1l (137030088), bco1 (137030929).
* Retinal => Retinoate. Retinal + NAD+ + H2O <=> Retinoate + NADH + H+ (R02123, EC 1.2.1.36). Catalysed by retinal dehydrogenase: aldh1a2 (137029835), aldh1a3 (137030181).
* Retinoate => all-trans-Retinoyl-beta-glucuronide. Retinoate + UDP-glucuronate <=> all-trans-Retinoyl-beta-glucuronide + UDP (R02902, EC 2.4.1.17). Catalysed by glucuronosyltransferase: 137014788, 137015247, 137015248, 137015315, ugt5a1 (137015317), 137021485, 137021488, 137021489, ugt5f1 (137023485), ugt5e1 (137026913), ugt5g2 (137028369), ugt5d1 (137029675), 137033108, 137033617, 137033827, 137033828, 137034124, 137035083, 137035575, 137035590, 137036249.
* Retinoate => all-trans-18-Hydroxyretinoic acid. Retinoate + [Reduced NADPH---hemoprotein reductase] + Oxygen <=> all-trans-18-Hydroxyretinoic acid + [Oxidized NADPH---hemoprotein reductase] + H2O (R08390, EC 1.14.14.1, 1.14.14.-). Catalysed by cytochrome P450 family 3 subfamily A: 137012543, 137012551, 137017785, 137017787, cyp3a65 (137032020); cytochrome P450 family 26 subfamily A: cyp26a1 (137007651); cytochrome P450 family 26 subfamily B: cyp26b1 (137031023); cytochrome P450 family 26 subfamily C: cyp26c1 (137006593).
* Retinoate => all-trans-5,6-Epoxyretinoic acid. Retinoate + NADPH + H+ + Oxygen <=> all-trans-5,6-Epoxyretinoic acid + NADP+ + H2O (R08391, EC 1.14.14.1). Catalysed by cytochrome P450 family 3 subfamily A: 137012543, 137012551, 137017785, 137017787, cyp3a65.
* Retinoate => all-trans-4-Hydroxyretinoic acid. Retinoate + [Reduced NADPH---hemoprotein reductase] + Oxygen <=> all-trans-4-Hydroxyretinoic acid + [Oxidized NADPH---hemoprotein reductase] + H2O (R08392, EC 1.14.14.1, 1.14.14.-). Catalysed by cytochrome P450 family 3 subfamily A: 137012543, 137012551, 137017785, 137017787, cyp3a65; cytochrome P450 family 26 subfamily A: cyp26a1; cytochrome P450 family 26 subfamily B: cyp26b1; cytochrome P450 family 26 subfamily C: cyp26c1.
* Retinal => Retinoate. Retinal + Oxygen + H2O <=> Retinoate + Hydrogen peroxide (R02125, EC 1.2.3.1). Catalysed by aldehyde oxidase: aox6 (137027666), aox5 (137029067).
* 11-cis-Retinal <=> 11-cis-Retinol. 11-cis-Retinol + NAD+ <=> 11-cis-Retinal + NADH + H+ (R03048, EC 1.1.1.315, 1.1.1.-). Catalysed by 11-cis-retinol dehydrogenase / 3alpha-hydroxysteroid dehydrogenase: rdh5 (137027877); retinol dehydrogenase 10: rdh10b (137002944), rdh20 (137011390), rdh10a (137013468), 137021280.
* 11-cis-Retinol => 11-cis-Retinyl palmitate. Palmitoyl-CoA + 11-cis-Retinol <=> CoA + 11-cis-Retinyl palmitate (R08381, EC 2.3.1.76). Catalysed by diacylglycerol O-acyltransferase 1: dgat1b (137026985), dgat1a (137037399).
* 11-cis-Retinol => 11-cis-Retinyl palmitate. Palmitoylphosphatidylcholine + 11-cis-Retinol <=> 11-cis-Retinyl palmitate + 2-Acyl-sn-glycero-3-phosphocholine (R08389, EC 2.3.1.135). Catalysed by phosphatidylcholine-retinol O-acyltransferase: lrata (137032635), lratb.2 (137032662), si:dkey-30k22.5 (137032840).
* 11-cis-Retinal <=> 11-cis-Retinol. 11-cis-Retinol + NADP+ <=> 11-cis-Retinal + NADPH + H+ (R08380, EC 1.1.1.-). Catalysed by retinol dehydrogenase 10: rdh10b, rdh20, rdh10a, 137021280.
* 9-cis-Retinol <=> 9-cis-Retinal. 9-cis-Retinol + NAD+ <=> 9-cis-Retinal + NADH + H+ (R08382, EC 1.1.1.315). Catalysed by 11-cis-retinol dehydrogenase / 3alpha-hydroxysteroid dehydrogenase: rdh5.
* 9-cis-Retinal => 9-cis-Retinoic acid. 9-cis-Retinal + Oxygen + H2O <=> 9-cis-Retinoic acid + Hydrogen peroxide (R08384, EC 1.2.3.1). Catalysed by aldehyde oxidase: aox6, aox5.
* 9-cis-Retinal => 9-cis-Retinoic acid. 9-cis-Retinal + NAD+ + H2O <=> 9-cis-Retinoic acid + NADH + H+ (R08385, EC 1.2.1.36). Catalysed by retinal dehydrogenase: aldh1a2, aldh1a3.
* 9-cis-Retinol <=> 9-cis-Retinal. 9-cis-Retinol + NADP+ <=> 9-cis-Retinal + NADPH + H+ (R08383, EC 1.1.1.-). Catalysed by dehydrogenase/reductase SDR family member 4: dhrs4 (137030260); retinol dehydrogenase 12: si:dkey-94e7.2 (137003257), rdh12l (137013963), zgc:112332 (137014340), si:dkey-73n8.3 (137014430), rdh12 (137020661), si:ch211-107o10.3 (137029841), crdhl (137032931), crdh (137037304).
* Retinol <=> Retinal. Retinol + NAD+ <=> Retinal + NADH + H+ (R02124, EC 1.1.1.1, 1.1.1.105). Catalysed by S-(hydroxymethyl)glutathione dehydrogenase / alcohol dehydrogenase: adh5l (137014965), zgc:77938 (137015033), adh5 (137017130), adh8b (137020355), 137020356; all-trans-retinol dehydrogenase (NAD+): sdr16c5a (137002887), si:dkey-221h15.4 (137019130), sdr16c5b (137030126).
* Retinol => Retinyl ester. Acyl-CoA + Retinol <=> CoA + Retinyl ester (R02366, EC 2.3.1.76). Catalysed by diacylglycerol O-acyltransferase 1: dgat1b, dgat1a.
* Retinyl ester => Retinol. Retinyl palmitate + H2O <=> Retinol + Hexadecanoic acid (R02368, EC 3.1.1.-). Catalysed by patatin-like phospholipase domain-containing protein 4: pnpla4 (137031885).
* Retinol <=> Retinyl palmitate. Palmitoyl-CoA + Retinol <=> CoA + Retinyl palmitate (R02367, EC 2.3.1.76). Catalysed by diacylglycerol O-acyltransferase 1: dgat1b, dgat1a.
* Retinol => all-trans-13,14-Dihydroretinol. all-trans-13,14-Dihydroretinol + Acceptor <=> Retinol + Reduced acceptor (R07163, EC 1.3.99.23). Catalysed by all-trans-retinol 13,14-reductase: si:ch1073-13h15.3 (137007968), 137017729, 137036043, 137036044.
* Retinol <=> Retinal. Retinol + NADP+ <=> Retinal + NADPH + H+ (R08379, EC 1.1.1.300, 1.1.1.-). Catalysed by short-chain dehydrogenase/reductase 3: dhrs3a (137009232), dhrs3b (137021052); dehydrogenase/reductase SDR family member 4: dhrs4; retinol dehydrogenase 8: zgc:109982 (137010539), rdh8a (137012944), zmp:0000001048 (137012949), rdh8b (137032493), 137032495; retinol dehydrogenase 10: rdh10b, rdh20, rdh10a, 137021280; retinol dehydrogenase 12: si:dkey-94e7.2, rdh12l, zgc:112332, si:dkey-73n8.3, rdh12, si:ch211-107o10.3, crdhl, crdh.
* Retinol => Retinyl ester. Phosphatidylcholine + Retinol <=> 2-Acyl-sn-glycero-3-phosphocholine + Retinyl ester (R08387, EC 2.3.1.135). Catalysed by phosphatidylcholine-retinol O-acyltransferase: lrata, lratb.2, si:dkey-30k22.5.
* Retinyl ester => 11-cis-Retinol. Retinyl ester + H2O <=> 11-cis-Retinol + Fatty acid (R08388, EC 3.1.1.64). Catalysed by retinoid isomerohydrolase / lutein isomerase: rpe65a (137003303), 137026297.
* Retinol => all-trans-3,4-Didehydroretinol. Retinol + 2 Reduced adrenal ferredoxin + 2 H+ + Oxygen <=> all-trans-3,4-Didehydroretinol + 2 Oxidized adrenal ferredoxin + 2 H2O (R11952, EC 1.14.19.53). Catalysed by all-trans-retinol 3,4-desaturase: cyp27c1 (137011437).

Compounds on the reference map, across all species
Retinal; Retinol; Retinoate; Rhodopsin; 11-cis-Retinol; Retinyl ester; beta-Carotene; 11-cis-Retinal; Retinyl palmitate; 11-cis-Retinyl palmitate; Bathorhodopsin; Lumirhodopsin; Metarhodopsin; Iodopsin; all-trans-Retinoyl-beta-glucuronide; all-trans-13,14-Dihydroretinol; 9-cis-Retinoic acid; all-trans-4-Hydroxyretinoic acid; all-trans-4-Oxoretinoic acid; all-trans-18-Hydroxyretinoic acid; all-trans-5,6-Epoxyretinoic acid; 9-cis-Retinal; 9-cis-Retinol; 4-Oxoretinol; all-trans-3,4-Didehydroretinol
